MapMan bin: Cytoskeleton organisation > microfilament network > actin polymerisation > SCAR/WAVE ARP2/3-activating complex > component PIROGI
Species: Tarenaya hassleriana
Database: MapMan bin assignment (PLAZA 5.0)
Identifier: 20.2.2.2.1
Parent bin: Cytoskeleton organisation > microfilament network > actin polymerisation > SCAR/WAVE ARP2/3-activating complex

Genes assigned to this bin (1):
- THA.LOC104820753
